A KEGG organism pathway
Organism: Microbacterium caowuchunii (Prokaryotes > Bacteria > Actinomycetota > Microbacterium)
Derived from the reference map by orthology, which does not show that the pathway is active here.

Reaction sequence 1
1. L-Glutamate => 4-Aminobutanoate. L-Glutamate <=> 4-Aminobutanoate + CO2 (R00261, EC 4.1.1.15). Catalysed by glutamate decarboxylase: F6J84_01100, F6J84_01570.
2. 4-Aminobutanoate <=> Succinate semialdehyde. 4-Aminobutanoate + 2-Oxoglutarate <=> Succinate semialdehyde + L-Glutamate (R01648, EC 2.6.1.19). Catalysed by 4-aminobutyrate aminotransferase / (S)-3-amino-2-methylpropionate transaminase / 5-aminovalerate transaminase: gabT (F6J84_03285).
3. Succinate semialdehyde => Succinate. Succinate semialdehyde + NAD+ + H2O <=> Succinate + NADH + H+ (R00713, EC 1.2.1.16). Catalysed by succinate-semialdehyde dehydrogenase / glutarate-semialdehyde dehydrogenase: F6J84_03305, F6J84_11760, F6J84_13935. Alternatively: Succinate semialdehyde + NADP+ + H2O <=> Succinate + NADPH + H+ (R00714, EC 1.2.1.16, 1.2.1.79). Catalysed by succinate-semialdehyde dehydrogenase / glutarate-semialdehyde dehydrogenase: F6J84_03305, F6J84_11760, F6J84_13935.

Further reactions
- Acetyl-CoA <=> Acetoacetyl-CoA. 2 Acetyl-CoA <=> CoA + Acetoacetyl-CoA (R00238, EC 2.3.1.9). Catalysed by acetyl-CoA C-acetyltransferase: F6J84_06290, F6J84_14645.
- (S)-3-Hydroxy-3-methylglutaryl-CoA => Acetoacetate + Acetyl-CoA. (S)-3-Hydroxy-3-methylglutaryl-CoA <=> Acetyl-CoA + Acetoacetate (R01360, EC 4.1.3.4). Catalysed by hydroxymethylglutaryl-CoA lyase: F6J84_01635.
- Acetoacetate <=> Acetoacetyl-CoA. Succinyl-CoA + Acetoacetate <=> Succinate + Acetoacetyl-CoA (R00410, EC 2.8.3.5). Catalysed by 3-oxoacid CoA-transferase subunit A: F6J84_03115, F6J84_06280; 3-oxoacid CoA-transferase subunit B: F6J84_03110, F6J84_06285.
- Succinate <=> Fumarate. Quinone + Succinate <=> Hydroquinone + Fumarate (R02164, EC 1.3.5.1). Catalysed by succinate dehydrogenase flavoprotein subunit: F6J84_11620; succinate dehydrogenase iron-sulfur subunit: F6J84_11625; succinate dehydrogenase cytochrome b subunit: sdhC (F6J84_11610); succinate dehydrogenase membrane anchor subunit: F6J84_11615.
- Pyruvate => (S)-2-Acetolactate. (S)-2-Acetolactate + CO2 <=> 2 Pyruvate (R00226, EC 2.2.1.6). Catalysed by acetolactate synthase I/II/III large subunit: F6J84_06315, F6J84_11765; acetolactate synthase I/III small subunit: ilvN (F6J84_06320).
- (S)-2-Acetolactate => (R)-Acetoin. (S)-2-Acetolactate <=> (R)-Acetoin + CO2 (R02948, EC 4.1.1.5). Catalysed by acetolactate decarboxylase: budA (F6J84_08605).
- Butanal => Butanoyl-CoA. Butanal + CoA + NAD+ <=> Butanoyl-CoA + NADH + H+ (R01172, EC 1.2.1.10). Catalysed by acetaldehyde dehydrogenase: F6J84_14970.
- Crotonoyl-CoA <=> (S)-3-Hydroxybutanoyl-CoA. (S)-3-Hydroxybutanoyl-CoA <=> Crotonoyl-CoA + H2O (R03026, EC 4.2.1.150, 4.2.1.17). Catalysed by enoyl-CoA hydratase: F6J84_13530; short-chain-enoyl-CoA hydratase: F6J84_12920.
- (S)-3-Hydroxybutanoyl-CoA <=> Acetoacetyl-CoA. (S)-3-Hydroxybutanoyl-CoA + NADP+ <=> Acetoacetyl-CoA + NADPH + H+ (R01976, EC 1.1.1.157). Catalysed by 3-hydroxybutyryl-CoA dehydrogenase: F6J84_12915.

Compounds on the reference map, across all species
Pyruvate; Acetyl-CoA; L-Glutamate; 2-Oxoglutarate; Succinate; Succinyl-CoA; Fumarate; Methanol; Butanoyl-CoA; Acetoacetate; Acetone; Succinate semialdehyde; Butanoic acid; Acetoacetyl-CoA; 4-Aminobutanoate; (S)-3-Hydroxy-3-methylglutaryl-CoA; (R)-Malate; Diacetyl; (R)-Acetoin; Crotonoyl-CoA; 4-Hydroxybutanoic acid; (R)-3-Hydroxybutanoate; (S)-3-Hydroxybutanoyl-CoA; Maleic acid; Butanal; (S)-Acetoin; Propan-2-ol; Vinylacetyl-CoA; Glutaconyl-1-CoA; Butanoylphosphate; 2-Hydroxyglutarate; (R,R)-Butane-2,3-diol; (S,S)-Butane-2,3-diol; 2-Hydroxyglutaryl-CoA; (R)-3-Hydroxybutanoyl-CoA; (R)-3-((R)-3-Hydroxybutanoyloxy)butanoate; (S)-2-Acetolactate; 1-Butanol; Poly-beta-hydroxybutyrate; 3-Butynoate; 3-Butyn-1-al; 3-Butyn-1-ol; 4-Hydroxybutyryl-CoA; Methyl acetate; meso-2,3-Butanediol; Propane; Butane

The pathway described above: Butanoate metabolism - Microbacterium caowuchunii
KEGG pathway mcaw00650
Class: Metabolism > Carbohydrate metabolism

Modules complete in this genome
- GABA (gamma-Aminobutyrate) shunt (M00027)

Related pathways
- Glycolysis / Gluconeogenesis; Citrate cycle (TCA cycle); Alanine, aspartate and glutamate metabolism; Arginine and proline metabolism; Pyruvate metabolism; Vitamin B6 metabolism
